Clusters of the STRING functional association network
Organism: Bacillus anthracis str. 'Ames Ancestor'
Each line gives the genes, then the name.

GBAA_RS11635, GBAA_RS12580, GBAA_RS12585, GBAA_RS15550, GBAA_RS15555, GBAA_RS15560, GBAA_RS15565, GBAA_RS15570, GBAA_RS15575, GBAA_RS15580, GBAA_RS32030, GBAA_RS18725, GBAA_RS18730, hup3, GBAA_RS32820, GBAA_RS20805, GBAA_RS24465, GBAA_RS24470, GBAA_RS24515 -> Mostly uncharacterized, incl. Carbonic anhydrase, and DNA photolyase activity
GBAA_RS12580, GBAA_RS12585, GBAA_RS15550, GBAA_RS15555, GBAA_RS15560, GBAA_RS15565, GBAA_RS15570, GBAA_RS15575, GBAA_RS15580, GBAA_RS18730, GBAA_RS32820, GBAA_RS20805, GBAA_RS24515 -> Mixed, incl. Carbonic anhydrase, and DNA photolyase activity
GBAA_RS15565, GBAA_RS15570, GBAA_RS15575, GBAA_RS15580, GBAA_RS18730, GBAA_RS24515 -> Mixed, incl. Carbonic anhydrase, and NADH-quinone oxidoreductase, chain 5-like
GBAA_RS00930, GBAA_RS05085, GBAA_RS05090, GBAA_RS05100, GBAA_RS05785, GBAA_RS06025, GBAA_RS08900, GBAA_RS09215, GBAA_RS09800, pdxR, GBAA_RS10405, GBAA_RS10790, GBAA_RS10875, GBAA_RS10880, GBAA_RS10885, essC, GBAA_RS10895, GBAA_2193, GBAA_RS11875, GBAA_RS11880, GBAA_RS11885, GBAA_RS11890, GBAA_RS11895, GBAA_RS12085, GBAA_RS12090, GBAA_RS12280, GBAA_RS12285, GBAA_RS12290, GBAA_RS12295, GBAA_RS12300, GBAA_RS12310, GBAA_RS12685, GBAA_RS13155, GBAA_RS13160, GBAA_RS13185, GBAA_RS13885, GBAA_RS14760, GBAA_RS14765, GBAA_RS14770, GBAA_RS14775, GBAA_RS14780, satA, GBAA_RS16035, GBAA_RS16040, GBAA_RS32320, GBAA_RS30625, GBAA_RS18275, GBAA_RS18280, GBAA_RS20880, GBAA_RS20885, GBAA_RS20890, GBAA_RS25195, GBAA_RS25655, exsM -> Mostly uncharacterized, incl. Tetratricopeptide repeats, and Bacterial regulatory proteins, tetR family
GBAA_RS00930, GBAA_RS05085, GBAA_RS05090, GBAA_RS05100, GBAA_RS05785, GBAA_RS06025, GBAA_RS08900, GBAA_RS09215, GBAA_RS09800, pdxR, GBAA_RS10405, GBAA_RS10790, GBAA_RS10875, GBAA_RS10880, GBAA_RS10885, essC, GBAA_RS10895, GBAA_2193, GBAA_RS12085, GBAA_RS12090, GBAA_RS12685, GBAA_RS13155, GBAA_RS13160, GBAA_RS13185, GBAA_RS13885, GBAA_RS14760, GBAA_RS14765, GBAA_RS14770, GBAA_RS14775, GBAA_RS14780, satA, GBAA_RS16035, GBAA_RS16040, GBAA_RS32320, GBAA_RS30625, GBAA_RS18275, GBAA_RS18280, GBAA_RS20880, GBAA_RS20885, GBAA_RS20890, GBAA_RS25195, GBAA_RS25655, exsM -> Mostly uncharacterized, incl. Tetratricopeptide repeats, and Acetyltransferase (GNAT) family
GBAA_RS00930, GBAA_RS05085, GBAA_RS05090, GBAA_RS05100, GBAA_RS08900, GBAA_RS09215, GBAA_RS09800, GBAA_RS10790, GBAA_RS10875, GBAA_RS10880, GBAA_RS10885, essC, GBAA_RS10895, GBAA_2193, GBAA_RS12085, GBAA_RS12090, GBAA_RS12685, GBAA_RS13155, GBAA_RS13160, GBAA_RS14760, GBAA_RS14765, GBAA_RS14770, GBAA_RS14775, GBAA_RS14780, satA, GBAA_RS16035, GBAA_RS16040, GBAA_RS32320, GBAA_RS30625, GBAA_RS18275, GBAA_RS18280, GBAA_RS25195, GBAA_RS25655, exsM -> Mostly uncharacterized, incl. Tetratricopeptide repeats, and Bacterial regulatory proteins, tetR family
GBAA_RS00930, GBAA_RS05085, GBAA_RS05090, GBAA_RS05100, GBAA_RS10790, GBAA_RS10875, GBAA_RS10880, GBAA_RS10885, essC, GBAA_RS10895, GBAA_2193, GBAA_RS12685, GBAA_RS14760, GBAA_RS14765, GBAA_RS14770, GBAA_RS14775, GBAA_RS14780, GBAA_RS16035, GBAA_RS16040, GBAA_RS32320, GBAA_RS30625, GBAA_RS18275, GBAA_RS18280, GBAA_RS25655, exsM -> Mostly uncharacterized, incl. Tetratricopeptide repeats, and Von Willebrand factor, type A
GBAA_RS00930, GBAA_RS05085, GBAA_RS05090, GBAA_RS05100, GBAA_RS10790, GBAA_RS12685, GBAA_RS14760, GBAA_RS14765, GBAA_RS14770, GBAA_RS14775, GBAA_RS14780, GBAA_RS16035, GBAA_RS16040, GBAA_RS32320, GBAA_RS30625, GBAA_RS18275, GBAA_RS18280, GBAA_RS25655, exsM -> Mostly uncharacterized, incl. Tetratricopeptide repeat, and Intramembrane metalloprotease YhfC
GBAA_RS00930, GBAA_RS05085, GBAA_RS05090, GBAA_RS05100, GBAA_RS10790, GBAA_RS12685, GBAA_RS14760, GBAA_RS14765, GBAA_RS14770, GBAA_RS14775, GBAA_RS14780, GBAA_RS25655, exsM -> Mostly uncharacterized, incl. Intramembrane metalloprotease YhfC, and Tetracyclin repressor-like, C-terminal domain
GBAA_RS00930, GBAA_RS05085, GBAA_RS05090, GBAA_RS05100, GBAA_RS10790, GBAA_RS12685 -> Mixed, incl. Tetracyclin repressor-like, C-terminal domain, and Alpha/beta hydrolase family
GBAA_RS14760, GBAA_RS14765, GBAA_RS14770, GBAA_RS14775, GBAA_RS14780 -> Mixed, incl. Intramembrane metalloprotease YhfC, and LytTr DNA-binding domain
GBAA_RS10875, GBAA_RS10880, GBAA_RS10885, essC, GBAA_RS10895, GBAA_2193 -> Mixed, incl. Von Willebrand factor, type A, and FtsK domain
GBAA_RS09215, GBAA_RS09800, GBAA_RS12085, GBAA_RS12090, satA -> Mixed, incl. Response to organic substance, and Nucleophile aminohydrolases, N-terminal
rsgA, GBAA_RS13395, GBAA_RS14745, GBAA_RS19420, rsgA-2, prkC, GBAA_RS19440, rlmN, sun, fmt, def1, priA, gmk, remA, GBAA_RS19490, GBAA_RS22240 -> Mixed, incl. Thiamine metabolism, and rRNA methyltransferase activity
prkC, GBAA_RS19440, rlmN, sun, fmt, def1, priA, gmk, remA, GBAA_RS19490 -> Mixed, incl. rRNA methyltransferase activity, and Formyl transferase
GBAA_RS05785, GBAA_RS13885, GBAA_RS20880, GBAA_RS20885, GBAA_RS20890 -> Mixed, incl. dGTPase activity, and Cellular modified amino acid catabolic process
GBAA_RS11875, GBAA_RS11880, GBAA_RS11885, GBAA_RS11890, GBAA_RS11895, GBAA_RS12280, GBAA_RS12285, GBAA_RS12290, GBAA_RS12295, GBAA_RS12300, GBAA_RS12310 -> Mixed, incl. Methyltransferase domain, and Uncharacterized protein conserved in bacteria (DUF2314)
GBAA_RS11875, GBAA_RS11880, GBAA_RS11885, GBAA_RS11890, GBAA_RS11895, GBAA_RS12300 -> Mixed, incl. Methyltransferase domain, and Uncharacterized protein conserved in bacteria (DUF2314)
prkC, GBAA_RS19440, rlmN, sun, fmt -> rRNA methyltransferase activity, and Formyl transferase
GBAA_RS12280, GBAA_RS12285, GBAA_RS12290, GBAA_RS12295, GBAA_RS12310 -> Mixed, incl. Methyltransferase domain, and FtsX-like permease family
GBAA_2200, GBAA_RS10935, GBAA_2202, GBAA_2203, GBAA_RS10950, GBAA_RS10955, GBAA_RS12760, GBAA_RS12820, GBAA_RS13070, GBAA_RS14125, GBAA_RS14135, GBAA_RS14505, GBAA_RS17000, GBAA_RS26205, GBAA_RS26210, GBAA_RS26230, GBAA_RS26235 -> Mixed, incl. Protein of unknown function (DUF1657), and Transposase activity
GBAA_RS12760, GBAA_RS12820, GBAA_RS13070, GBAA_RS14125, GBAA_RS14135, GBAA_RS14505, GBAA_RS17000, GBAA_RS26205, GBAA_RS26210, GBAA_RS26230, GBAA_RS26235 -> Mixed, incl. Protein of unknown function (DUF1657), and Protein kinase domain
GBAA_RS12760, GBAA_RS12820, GBAA_RS13070, GBAA_RS14505, GBAA_RS17000 -> Mixed, incl. Protein kinase domain, and Choline/ethanolamine kinase
GBAA_2200, GBAA_RS10935, GBAA_2202, GBAA_2203, GBAA_RS10950, GBAA_RS10955 -> Mixed, incl. Transposase activity, and Resolvase, N terminal domain
GBAA_RS25285, GBAA_RS25290, GBAA_RS25295, GBAA_RS25300, GBAA_RS25310 -> Mixed, incl. Nucleotidyltransferase domain, and CAAX-box protein maturation
GBAA_RS03065, GBAA_0980, GBAA_RS05195, GBAA_RS05200, GBAA_RS05205, GBAA_RS05450, GBAA_RS08330, GBAA_RS08335, GBAA_RS08340, GBAA_RS08345, GBAA_1654, GBAA_RS08355, GBAA_RS09160, GBAA_RS11025, amj, GBAA_RS11105, GBAA_RS12035, GBAA_RS12160, GBAA_RS12165, GBAA_RS12170, exsK, GBAA_RS12635, GBAA_RS12640, GBAA_RS12645, GBAA_RS12705, GBAA_RS13090, GBAA_RS13095, GBAA_RS13100, GBAA_RS13105, GBAA_RS13880, GBAA_RS14675, GBAA_RS14685, GBAA_RS14690, GBAA_RS14695, GBAA_RS14700, GBAA_RS14805, GBAA_RS14810, GBAA_RS14815, GBAA_RS14820, GBAA_RS16650, GBAA_RS33145, GBAA_RS20615, GBAA_RS20620, GBAA_RS20625, GBAA_RS20630, GBAA_RS20640, GBAA_RS21745, GBAA_RS21750, GBAA_RS21755, GBAA_RS22325 -> Mostly uncharacterized, incl. Transcription regulator PadR, N-terminal, and Acetyltransferase (GNAT) domain
GBAA_RS03065, GBAA_0980, GBAA_RS05195, GBAA_RS05200, GBAA_RS05205, GBAA_RS08330, GBAA_RS08335, GBAA_RS08340, GBAA_RS08345, GBAA_1654, GBAA_RS08355, GBAA_RS11105, GBAA_RS12035, GBAA_RS12705, GBAA_RS13090, GBAA_RS13095, GBAA_RS13100, GBAA_RS13105, GBAA_RS13880, GBAA_RS14805, GBAA_RS14810, GBAA_RS14815, GBAA_RS14820, GBAA_RS16650, GBAA_RS33145, GBAA_RS20615, GBAA_RS20620, GBAA_RS20625, GBAA_RS20630, GBAA_RS20640, GBAA_RS21745, GBAA_RS21750, GBAA_RS21755, GBAA_RS22325 -> Mostly uncharacterized, incl. Transcription regulator PadR, N-terminal, and Protein of unknown function DUF2812
GBAA_RS03065, GBAA_0980, GBAA_RS05195, GBAA_RS05200, GBAA_RS05205, GBAA_RS11105, GBAA_RS12705, GBAA_RS13880, GBAA_RS14805, GBAA_RS14810, GBAA_RS14815, GBAA_RS14820, GBAA_RS16650, GBAA_RS21745, GBAA_RS21750, GBAA_RS21755, GBAA_RS22325 -> Mixed, incl. Protein of unknown function DUF2812, and Transcription regulator PadR, N-terminal
GBAA_RS03065, GBAA_RS11105, GBAA_RS12705, GBAA_RS13880, GBAA_RS16650, GBAA_RS22325 -> Mixed, incl. Tail specific protease, and Tetratricopeptide repeat
GBAA_0980, GBAA_RS05195, GBAA_RS05200, GBAA_RS05205, GBAA_RS14805, GBAA_RS14810, GBAA_RS14815, GBAA_RS14820 -> Mixed, incl. Protein of unknown function DUF2812, and Transglutaminase-like superfamily
GBAA_RS08330, GBAA_RS08335, GBAA_RS08340, GBAA_RS08345, GBAA_1654, GBAA_RS08355, GBAA_RS12035, GBAA_RS13090, GBAA_RS13095, GBAA_RS13100, GBAA_RS13105, GBAA_RS33145, GBAA_RS20615, GBAA_RS20620, GBAA_RS20625, GBAA_RS20630, GBAA_RS20640 -> Mostly uncharacterized, incl. Bacilysin exporter BacE, putative, and Spo0E like sporulation regulatory protein
GBAA_RS12035, GBAA_RS13090, GBAA_RS13095, GBAA_RS13100, GBAA_RS13105, GBAA_RS33145, GBAA_RS20615, GBAA_RS20620, GBAA_RS20625, GBAA_RS20630, GBAA_RS20640 -> Mostly uncharacterized, incl. Beta-lactamase-related, and Transcription regulator PadR, N-terminal
GBAA_RS33145, GBAA_RS20615, GBAA_RS20620, GBAA_RS20625, GBAA_RS20630 -> Mixed, incl. Transcription regulator PadR, N-terminal
GBAA_RS08330, GBAA_RS08335, GBAA_RS08340, GBAA_RS08345, GBAA_1654, GBAA_RS08355 -> Mixed, incl. Bacilysin exporter BacE, putative, and Spo0E like sporulation regulatory protein
GBAA_RS05450, GBAA_RS09160, GBAA_RS11025, amj, GBAA_RS12160, GBAA_RS12165, GBAA_RS12170, exsK, GBAA_RS12635, GBAA_RS12640, GBAA_RS12645, GBAA_RS14675, GBAA_RS14685, GBAA_RS14690, GBAA_RS14695, GBAA_RS14700 -> Mixed, incl. DinB/YfiT-like putative metalloenzymes, and Carbohydrate derivative transport
GBAA_RS05450, GBAA_RS09160, GBAA_RS11025, amj, GBAA_RS12160, GBAA_RS12165, GBAA_RS12170, exsK, GBAA_RS12635, GBAA_RS12640, GBAA_RS12645 -> Mostly uncharacterized, incl. AAA domain, and FAD binding domain
GBAA_RS11025, amj, exsK, GBAA_RS12635, GBAA_RS12640, GBAA_RS12645 -> Mixed, incl. AAA domain, and DNA damage-inducible protein DinB
GBAA_RS05450, GBAA_RS09160, GBAA_RS12160, GBAA_RS12165, GBAA_RS12170 -> Mixed, incl. FAD binding domain, and DoxX-like family
GBAA_RS14675, GBAA_RS14685, GBAA_RS14690, GBAA_RS14695, GBAA_RS14700 -> Mixed, incl. Concentrative nucleoside transporter, and DinB-like domain
GBAA_RS06395, GBAA_1247, GBAA_RS10615, GBAA_RS10620, GBAA_RS10625, GBAA_RS14950, GBAA_RS14955, GBAA_RS14960, GBAA_RS14965, GBAA_3050, GBAA_RS21575, GBAA_RS21585, GBAA_RS21590, GBAA_RS21595, GBAA_RS21605, GBAA_RS21610, GBAA_RS21620 -> Mixed, incl. ABC-2 family transporter protein, and Helix_turn_helix gluconate operon transcriptional repressor
